CDP-diacylglycerol biosynthesis in Lactococcus protaetiae

Class: Phospholipid metabolism. Proteins placed by automatic annotation (unreviewed entries).

Sub-pathway: CDP-diacylglycerol from sn-glycerol 3-phosphate
Step 3 of 3: phosphatidate cytidylyltransferase (EC 2.7.7.41). Genes: FLP15_01280 (A0A514Z632)
  a 1,2-diacyl-sn-glycero-3-phosphate + CTP + H(+) = a CDP-1,2-diacyl-sn-glycerol + diphosphate [RHEA:16229]
